Tryptophan metabolism in Bifidobacterium angulatum GT102
Subsystem of AGORA2 Bifidobacterium angulatum GT102, a genome-scale metabolic model of Bifidobacterium angulatum GT102, version 2.01. It holds 6 reactions and 5 genes.

1. anthranilate synthase (ANS), EC 4.1.3.27
   chorismate + L-glutamine → anthranilate + L-glutamate + proton + Pyruvate  (cytosol)
   Genes: Bifidobacterium_angulatum_GT102__.RAST.CDS.1329 and Bifidobacterium_angulatum_GT102__.RAST.CDS.368

2. anthranilate phosphoribosyltransferase (ANPRT), EC 2.4.2.18
   anthranilate + 5-Phospho-alpha-D-ribose 1-diphosphate → Diphosphate + N-(5-Phospho-D-ribosyl)anthranilate  (cytosol)
   Genes: Bifidobacterium_angulatum_GT102__.RAST.CDS.1110

3. anthranilate synthase 2 (ANS2), EC 4.1.3.27
   chorismate + Ammonium → anthranilate + Water + proton + Pyruvate  (cytosol)
   Genes: Bifidobacterium_angulatum_GT102__.RAST.CDS.1329 and Bifidobacterium_angulatum_GT102__.RAST.CDS.368

4. tryptophan synthase (indoleglycerol phosphate) (TRPS1), EC 4.2.1.20
   C-(3-Indolyl)-glycerol 3-phosphate + L-serine → Glyceraldehyde 3-phosphate + Water + L-tryptophan  (cytosol)
   Genes: Bifidobacterium_angulatum_GT102__.RAST.CDS.1328 and Bifidobacterium_angulatum_GT102__.RAST.CDS.1327

5. (1S,2R)-1-C-(indol-3-yl)glycerol 3-phosphate (TRPS3r), EC 4.2.1.20
   C-(3-Indolyl)-glycerol 3-phosphate ⇌ Glyceraldehyde 3-phosphate + Indole  (cytosol)
   Genes: Bifidobacterium_angulatum_GT102__.RAST.CDS.1328 and Bifidobacterium_angulatum_GT102__.RAST.CDS.1327

6. tryptophan synthase (indole) (TRPS2), EC 4.2.1.122, 4.2.1.20
   Indole + L-serine → Water + L-tryptophan  (cytosol)
   Genes: Bifidobacterium_angulatum_GT102__.RAST.CDS.1328 and Bifidobacterium_angulatum_GT102__.RAST.CDS.1327

Genes: Bifidobacterium_angulatum_GT102__.RAST.CDS.1110, Bifidobacterium_angulatum_GT102__.RAST.CDS.1329, Bifidobacterium_angulatum_GT102__.RAST.CDS.368, Bifidobacterium_angulatum_GT102__.RAST.CDS.1328, Bifidobacterium_angulatum_GT102__.RAST.CDS.1327